Protein modification > cysteine disulfide formation > mitochondrion
Actinidia chinensis, MapMan bin assignment (PLAZA 5.0)

Identifier: 18.12.3
Parent bin: Protein modification > cysteine disulfide formation
Child terms with annotated genes: Protein modification > cysteine disulfide formation > mitochondrion > sulfhydryl oxidase (ERV1) (2); Protein modification > cysteine disulfide formation > mitochondrion > disulfide carrier protein (MIA40) (1)

Protein modification > cysteine disulfide formation > mitochondrion > sulfhydryl oxidase (ERV1) (2):
- Actinidia27983
- Actinidia34369

Protein modification > cysteine disulfide formation > mitochondrion > disulfide carrier protein (MIA40) (1):
- Actinidia04367
